Pyrroloquinoline quinone biosynthesis in Mesorhizobium alhagi CCNWXJ12-2

Class: Cofactor biosynthesis. Proteins placed by automatic annotation (unreviewed entries).

Member: pyrroloquinoline-quinone synthase (EC 1.3.3.11). Genes: pqqC (MAXJ12_13676, H0HRF0)
  6-(2-amino-2-carboxyethyl)-7,8-dioxo-1,2,3,4,7,8-hexahydroquinoline-2,4-dicarboxylate + 3 O2 = pyrroloquinoline quinone + 2 H2O2 + 2 H2O + H(+) [RHEA:10692]
Member: PqqA peptide cyclase (EC 1.21.98.4). Genes: pqqE (MAXJ12_13686, H0HRF2)
  [PQQ precursor protein] + S-adenosyl-L-methionine = E-Y cross-linked-[PQQ precursor protein] + 5'-deoxyadenosine + L-methionine + H(+) [RHEA:56836]
Other members. Genes: pqqB (MAXJ12_13671, H0HRE9), MAXJ12_13681 (H0HRF1)
